L-threonine biosynthesis in Streptomyces calidiresistens

Class: Amino-acid biosynthesis. Proteins placed by automatic annotation (unreviewed entries).

Sub-pathway: L-threonine from L-aspartate
Step 1 of 5: aspartate kinase (EC 2.7.2.4). Genes: FOE67_14425 (A0A7W3XX91)
  L-aspartate + ATP = 4-phospho-L-aspartate + ADP [RHEA:23776]
Step 2 of 5: aspartate-semialdehyde dehydrogenase (EC 1.2.1.11). Genes: asd (FOE67_17015, A0A7W3T5H4)
  L-aspartate 4-semialdehyde + phosphate + NADP(+) = 4-phospho-L-aspartate + NADPH + H(+) [RHEA:24284]
Step 3 of 5: homoserine dehydrogenase (EC 1.1.1.3). Genes: FOE67_09755 (A0A7W3T2K4)
  L-homoserine + NAD(+) = L-aspartate 4-semialdehyde + NADH + H(+) [RHEA:15757]
  L-homoserine + NADP(+) = L-aspartate 4-semialdehyde + NADPH + H(+) [RHEA:15761]
Step 4 of 5: homoserine kinase (EC 2.7.1.39). Genes: thrB (FOE67_09745, A0A7W3T2M2)
  L-homoserine + ATP = O-phospho-L-homoserine + ADP + H(+) [RHEA:13985]
Step 5 of 5: threonine synthase (EC 4.2.3.1). Genes: FOE67_09750 (A0A7W3T2N8)
  O-phospho-L-homoserine + H2O = L-threonine + phosphate [RHEA:10840]
